Organism: Paenochrobactrum gallinarii. Proteins placed by automatic annotation (unreviewed entries).

Sub-pathway: malonyl-CoA from acetyl-CoA
Step 1 of 1: biotin carboxylase (EC 6.3.4.14). Genes: FHS77_000691 (A0A841LUI6)
  N(6)-biotinyl-L-lysyl-[protein] + hydrogencarbonate + ATP = N(6)-carboxybiotinyl-L-lysyl-[protein] + ADP + phosphate + H(+) [RHEA:13501]
Step 1 of 1: acetyl-CoA carboxytransferase (EC 2.1.3.15). Genes: accA (FHS77_001354, A0A841LRV0), accD (FHS77_001248, A0A841LW40)
  N(6)-carboxybiotinyl-L-lysyl-[protein] + acetyl-CoA = N(6)-biotinyl-L-lysyl-[protein] + malonyl-CoA [RHEA:54728]

Pathway: malonyl-CoA biosynthesis (lipid metabolism) in Paenochrobactrum gallinarii.
